Carbapenem biosynthesis - Mannheimia sp. USDA-ARS-USMARC-1261
KEGG pathway mvr00332
Organism: Mannheimia sp. USDA-ARS-USMARC-1261 (Prokaryotes > Bacteria > other Gammaproteobacteria > Mannheimia)
Genes are placed on KEGG's reference pathway by orthology. The organism may not use every step.
Class: Metabolism > Biosynthesis of other secondary metabolites

Reactions:
  L-Glutamate => L-Glutamyl 5-phosphate. ATP + L-Glutamate <=> ADP + L-Glutamyl 5-phosphate (R00239, EC 2.7.2.11). Catalysed by glutamate 5-kinase: X781_14590.
  L-Glutamyl 5-phosphate => L-Glutamate 5-semialdehyde. L-Glutamate 5-semialdehyde + Orthophosphate + NADP+ <=> L-Glutamyl 5-phosphate + NADPH + H+ (R03313, EC 1.2.1.41). Catalysed by glutamate-5-semialdehyde dehydrogenase: X781_21140.
